A KEGG organism pathway
Organism: Paucibacter sediminis (Prokaryotes > Bacteria > Betaproteobacteria > Roseateles)
The steps and any description are KEGG's general ones. This genome's genes are matched to them by orthology.
Only part of this genome's gene assignments is listed here.

Reaction sequence 1:
Step 1: Acetyl-[acyl-carrier protein] + Malonyl-[acyl-carrier protein] => Acetoacetyl-[acp]. Acetyl-[acyl-carrier protein] + Malonyl-[acyl-carrier protein] <=> Acetoacetyl-[acp] + CO2 + Acyl-carrier protein (R04355, EC 2.3.1.179). Catalysed by 3-oxoacyl-[acyl-carrier-protein] synthase II: fabF (PFX98_13765).
Step 2: Acetoacetyl-[acp] <=> (3R)-3-Hydroxybutanoyl-[acyl-carrier protein]. (3R)-3-Hydroxybutanoyl-[acyl-carrier protein] + NADP+ <=> Acetoacetyl-[acp] + NADPH + H+ (R04533, EC 1.1.1.100). Catalysed by 3-oxoacyl-[acyl-carrier protein] reductase: fabG (PFX98_13180).
Step 3: (3R)-3-Hydroxybutanoyl-[acyl-carrier protein] <=> But-2-enoyl-[acyl-carrier protein]. (3R)-3-Hydroxybutanoyl-[acyl-carrier protein] <=> But-2-enoyl-[acyl-carrier protein] + H2O (R04428, EC 4.2.1.59). Catalysed by 3-hydroxyacyl-[acyl-carrier-protein] dehydratase: fabZ (PFX98_23455).
Step 4: But-2-enoyl-[acyl-carrier protein] <=> Butyryl-[acp]. Butyryl-[acp] + NAD+ <=> But-2-enoyl-[acyl-carrier protein] + NADH + H+ (R04429, EC 1.3.1.9). Catalysed by enoyl-[acyl-carrier protein] reductase I: fabI (PFX98_20830). Alternatively: Butyryl-[acp] + NADP+ <=> But-2-enoyl-[acyl-carrier protein] + NADPH + H+ (R04430, EC 1.3.1.10). Catalysed by enoyl-[acyl-carrier protein] reductase I: fabI.
Step 5: Butyryl-[acp] + Malonyl-[acyl-carrier protein] => 3-Oxohexanoyl-[acp]. Butyryl-[acp] + Malonyl-[acyl-carrier protein] <=> 3-Oxohexanoyl-[acp] + CO2 + Acyl-carrier protein (R04952, EC 2.3.1.179). Catalysed by 3-oxoacyl-[acyl-carrier-protein] synthase II: fabF.
Step 6: 3-Oxohexanoyl-[acp] <=> (3R)-3-Hydroxyhexanoyl-[acyl-carrier protein]. (3R)-3-Hydroxyhexanoyl-[acyl-carrier protein] + NADP+ <=> 3-Oxohexanoyl-[acp] + NADPH + H+ (R04953, EC 1.1.1.100). Catalysed by 3-oxoacyl-[acyl-carrier protein] reductase: fabG.
Step 7: (3R)-3-Hydroxyhexanoyl-[acyl-carrier protein] <=> trans-Hex-2-enoyl-[acp]. (3R)-3-Hydroxyhexanoyl-[acyl-carrier protein] <=> trans-Hex-2-enoyl-[acp] + H2O (R04954, EC 4.2.1.59). Catalysed by 3-hydroxyacyl-[acyl-carrier-protein] dehydratase: fabZ.
Step 8: trans-Hex-2-enoyl-[acp] <=> Hexanoyl-[acp]. Hexanoyl-[acp] + NAD+ <=> trans-Hex-2-enoyl-[acp] + NADH + H+ (R04955, EC 1.3.1.9). Catalysed by enoyl-[acyl-carrier protein] reductase I: fabI. Alternatively: Hexanoyl-[acp] + NADP+ <=> trans-Hex-2-enoyl-[acp] + NADPH + H+ (R04956, EC 1.3.1.10). Catalysed by enoyl-[acyl-carrier protein] reductase I: fabI.
Step 9: Hexanoyl-[acp] + Malonyl-[acyl-carrier protein] => 3-Oxooctanoyl-[acp]. Hexanoyl-[acp] + Malonyl-[acyl-carrier protein] <=> 3-Oxooctanoyl-[acp] + CO2 + Acyl-carrier protein (R04957, EC 2.3.1.179). Catalysed by 3-oxoacyl-[acyl-carrier-protein] synthase II: fabF.
Step 10: 3-Oxooctanoyl-[acp] <=> (3R)-3-Hydroxyoctanoyl-[acyl-carrier protein]. (3R)-3-Hydroxyoctanoyl-[acyl-carrier protein] + NADP+ <=> 3-Oxooctanoyl-[acp] + NADPH + H+ (R04536, EC 1.1.1.100). Catalysed by 3-oxoacyl-[acyl-carrier protein] reductase: fabG.
Step 11: (3R)-3-Hydroxyoctanoyl-[acyl-carrier protein] <=> trans-Oct-2-enoyl-[acp]. (3R)-3-Hydroxyoctanoyl-[acyl-carrier protein] <=> trans-Oct-2-enoyl-[acp] + H2O (R04537, EC 4.2.1.59). Catalysed by 3-hydroxyacyl-[acyl-carrier-protein] dehydratase: fabZ.
Step 12: trans-Oct-2-enoyl-[acp] <=> Octanoyl-[acp]. Octanoyl-[acp] + NAD+ <=> trans-Oct-2-enoyl-[acp] + NADH + H+ (R04958, EC 1.3.1.9). Catalysed by enoyl-[acyl-carrier protein] reductase I: fabI. Alternatively: Octanoyl-[acp] + NADP+ <=> trans-Oct-2-enoyl-[acp] + NADPH + H+ (R04959, EC 1.3.1.10). Catalysed by enoyl-[acyl-carrier protein] reductase I: fabI.
Step 13: Octanoyl-[acp] + Malonyl-[acyl-carrier protein] => 3-Oxodecanoyl-[acp]. Octanoyl-[acp] + Malonyl-[acyl-carrier protein] <=> 3-Oxodecanoyl-[acp] + CO2 + Acyl-carrier protein (R04960, EC 2.3.1.179). Catalysed by 3-oxoacyl-[acyl-carrier-protein] synthase II: fabF.
Step 14: 3-Oxodecanoyl-[acp] <=> (3R)-3-Hydroxydecanoyl-[acyl-carrier protein]. (3R)-3-Hydroxydecanoyl-[acyl-carrier protein] + NADP+ <=> 3-Oxodecanoyl-[acp] + NADPH (R04534, EC 1.1.1.100). Catalysed by 3-oxoacyl-[acyl-carrier protein] reductase: fabG.
Step 15: (3R)-3-Hydroxydecanoyl-[acyl-carrier protein] <=> trans-Dec-2-enoyl-[acp]. (3R)-3-Hydroxydecanoyl-[acyl-carrier protein] <=> trans-Dec-2-enoyl-[acp] + H2O (R04535, EC 4.2.1.59). Catalysed by 3-hydroxyacyl-[acyl-carrier-protein] dehydratase: fabZ.
Step 16: trans-Dec-2-enoyl-[acp] <=> Decanoyl-[acp]. Decanoyl-[acp] + NAD+ <=> trans-Dec-2-enoyl-[acp] + NADH + H+ (R04961, EC 1.3.1.9). Catalysed by enoyl-[acyl-carrier protein] reductase I: fabI. Alternatively: Decanoyl-[acp] + NADP+ <=> trans-Dec-2-enoyl-[acp] + NADPH + H+ (R04962, EC 1.3.1.10). Catalysed by enoyl-[acyl-carrier protein] reductase I: fabI.
Step 17: Decanoyl-[acp] + Malonyl-[acyl-carrier protein] => 3-Oxododecanoyl-[acp]. Decanoyl-[acp] + Malonyl-[acyl-carrier protein] <=> 3-Oxododecanoyl-[acp] + CO2 + Acyl-carrier protein (R04963, EC 2.3.1.179). Catalysed by 3-oxoacyl-[acyl-carrier-protein] synthase II: fabF.
Step 18: 3-Oxododecanoyl-[acp] <=> (3R)-3-Hydroxydodecanoyl-[acyl-carrier protein]. (3R)-3-Hydroxydodecanoyl-[acyl-carrier protein] + NADP+ <=> 3-Oxododecanoyl-[acp] + NADPH + H+ (R04964, EC 1.1.1.100). Catalysed by 3-oxoacyl-[acyl-carrier protein] reductase: fabG.
Step 19: (3R)-3-Hydroxydodecanoyl-[acyl-carrier protein] <=> trans-Dodec-2-enoyl-[acp]. (3R)-3-Hydroxydodecanoyl-[acyl-carrier protein] <=> trans-Dodec-2-enoyl-[acp] + H2O (R04965, EC 4.2.1.59). Catalysed by 3-hydroxyacyl-[acyl-carrier-protein] dehydratase: fabZ.
Step 20: trans-Dodec-2-enoyl-[acp] <=> Dodecanoyl-[acyl-carrier protein]. Dodecanoyl-[acyl-carrier protein] + NAD+ <=> trans-Dodec-2-enoyl-[acp] + NADH + H+ (R04724, EC 1.3.1.9). Catalysed by enoyl-[acyl-carrier protein] reductase I: fabI. Alternatively: Dodecanoyl-[acyl-carrier protein] + NADP+ <=> trans-Dodec-2-enoyl-[acp] + NADPH + H+ (R04725, EC 1.3.1.10). Catalysed by enoyl-[acyl-carrier protein] reductase I: fabI.
Step 21: Dodecanoyl-[acyl-carrier protein] + Malonyl-[acyl-carrier protein] => 3-Oxotetradecanoyl-[acp]. Dodecanoyl-[acyl-carrier protein] + Malonyl-[acyl-carrier protein] <=> 3-Oxotetradecanoyl-[acp] + CO2 + Acyl-carrier protein (R04726, EC 2.3.1.179). Catalysed by 3-oxoacyl-[acyl-carrier-protein] synthase II: fabF.
Step 22: 3-Oxotetradecanoyl-[acp] <=> (3R)-3-Hydroxytetradecanoyl-[acyl-carrier protein]. (3R)-3-Hydroxytetradecanoyl-[acyl-carrier protein] + NADP+ <=> 3-Oxotetradecanoyl-[acp] + NADPH + H+ (R04566, EC 1.1.1.100). Catalysed by 3-oxoacyl-[acyl-carrier protein] reductase: fabG.
Step 23: (3R)-3-Hydroxytetradecanoyl-[acyl-carrier protein] <=> trans-Tetradec-2-enoyl-[acp]. (3R)-3-Hydroxytetradecanoyl-[acyl-carrier protein] <=> trans-Tetradec-2-enoyl-[acp] + H2O (R04568, EC 4.2.1.59). Catalysed by 3-hydroxyacyl-[acyl-carrier-protein] dehydratase: fabZ.
Step 24: trans-Tetradec-2-enoyl-[acp] <=> Tetradecanoyl-[acp]. Tetradecanoyl-[acp] + NAD+ <=> trans-Tetradec-2-enoyl-[acp] + NADH + H+ (R04966, EC 1.3.1.9). Catalysed by enoyl-[acyl-carrier protein] reductase I: fabI. Alternatively: Tetradecanoyl-[acp] + NADP+ <=> trans-Tetradec-2-enoyl-[acp] + NADPH + H+ (R04967, EC 1.3.1.10). Catalysed by enoyl-[acyl-carrier protein] reductase I: fabI.
Step 25: Tetradecanoyl-[acp] + Malonyl-[acyl-carrier protein] => 3-Oxohexadecanoyl-[acp]. Tetradecanoyl-[acp] + Malonyl-[acyl-carrier protein] <=> 3-Oxohexadecanoyl-[acp] + CO2 + Acyl-carrier protein (R04968, EC 2.3.1.179). Catalysed by 3-oxoacyl-[acyl-carrier-protein] synthase II: fabF.
Step 26: 3-Oxohexadecanoyl-[acp] <=> (3R)-3-Hydroxypalmitoyl-[acyl-carrier protein]. (3R)-3-Hydroxypalmitoyl-[acyl-carrier protein] + NADP+ <=> 3-Oxohexadecanoyl-[acp] + NADPH + H+ (R04543, EC 1.1.1.100). Catalysed by 3-oxoacyl-[acyl-carrier protein] reductase: fabG.
Step 27: (3R)-3-Hydroxypalmitoyl-[acyl-carrier protein] <=> trans-Hexadec-2-enoyl-[acp]. (3R)-3-Hydroxypalmitoyl-[acyl-carrier protein] <=> trans-Hexadec-2-enoyl-[acp] + H2O (R04544, EC 4.2.1.59). Catalysed by 3-hydroxyacyl-[acyl-carrier-protein] dehydratase: fabZ.
Step 28: trans-Hexadec-2-enoyl-[acp] <=> Hexadecanoyl-[acp]. Hexadecanoyl-[acp] + NAD+ <=> trans-Hexadec-2-enoyl-[acp] + NADH + H+ (R04969, EC 1.3.1.9). Catalysed by enoyl-[acyl-carrier protein] reductase I: fabI. Alternatively: Hexadecanoyl-[acp] + NADP+ <=> trans-Hexadec-2-enoyl-[acp] + NADPH + H+ (R04970, EC 1.3.1.10). Catalysed by enoyl-[acyl-carrier protein] reductase I: fabI.

Further reactions:
  Acetyl-CoA <=> Malonyl-CoA. ATP + Acetyl-CoA + HCO3- <=> ADP + Orthophosphate + Malonyl-CoA (R00742, EC 6.4.1.2). Catalysed by acetyl-CoA carboxylase, biotin carboxylase subunit: accC (PFX98_13130); acetyl-CoA carboxylase carboxyl transferase subunit beta: accD (PFX98_18775); acetyl-CoA carboxylase biotin carboxyl carrier protein: accB (PFX98_13135).
  Malonyl-CoA => Malonyl-[acyl-carrier protein]. Malonyl-CoA + Acyl-carrier protein <=> CoA + Malonyl-[acyl-carrier protein] (R01626, EC 2.3.1.39). Catalysed by [acyl-carrier-protein] S-malonyltransferase: fabD (PFX98_13750).
  Hexadecanoic acid => Palmitoyl-CoA. ATP + Hexadecanoic acid + CoA <=> AMP + Palmitoyl-CoA + Diphosphate (R01280, EC 6.2.1.3). Catalysed by long-chain-fatty-acid---CoA ligase: PFX98_04100, PFX98_05520.
  Acyl-[acyl-carrier protein] + Malonyl-[acyl-carrier protein] => 3-Oxoacyl-[acyl-carrier protein]. Acyl-[acyl-carrier protein] + Malonyl-[acyl-carrier protein] <=> 3-Oxoacyl-[acyl-carrier protein] + CO2 + Acyl-carrier protein (R02768, EC 2.3.1.179). Catalysed by 3-oxoacyl-[acyl-carrier-protein] synthase II: fabF.
  3-Oxoacyl-[acyl-carrier protein] <=> (3R)-3-Hydroxyacyl-[acyl-carrier protein]. (3R)-3-Hydroxyacyl-[acyl-carrier protein] + NADP+ <=> 3-Oxoacyl-[acyl-carrier protein] + NADPH + H+ (R02767, EC 1.1.1.100). Catalysed by 3-oxoacyl-[acyl-carrier protein] reductase: fabG.
  (3R)-3-Hydroxyacyl-[acyl-carrier protein] <=> trans-2,3-Dehydroacyl-[acyl-carrier protein]. (3R)-3-Hydroxyacyl-[acyl-carrier protein] <=> trans-2,3-Dehydroacyl-[acyl-carrier protein] + H2O (R10208, EC 4.2.1.59). Catalysed by 3-hydroxyacyl-[acyl-carrier-protein] dehydratase: fabZ.
  trans-2,3-Dehydroacyl-[acyl-carrier protein] <=> Acyl-[acyl-carrier protein]. Acyl-[acyl-carrier protein] + NAD+ <=> trans-2,3-Dehydroacyl-[acyl-carrier protein] + NADH + H+ (R01403, EC 1.3.1.9). Catalysed by enoyl-[acyl-carrier protein] reductase I: fabI.
  trans-2,3-Dehydroacyl-[acyl-carrier protein] <=> Acyl-[acyl-carrier protein]. Acyl-[acyl-carrier protein] + NADP+ <=> trans-2,3-Dehydroacyl-[acyl-carrier protein] + NADPH + H+ (R01404, EC 1.3.1.10). Catalysed by enoyl-[acyl-carrier protein] reductase I: fabI.
  Hexadecanoyl-[acp] + Malonyl-[acyl-carrier protein] => 3-Oxostearoyl-[acp]. Hexadecanoyl-[acp] + Malonyl-[acyl-carrier protein] <=> 3-Oxostearoyl-[acp] + Acyl-carrier protein + CO2 (R07762, EC 2.3.1.179). Catalysed by 3-oxoacyl-[acyl-carrier-protein] synthase II: fabF.
  3-Oxostearoyl-[acp] <=> (3R)-3-Hydroxyoctadecanoyl-[acyl-carrier protein]. 3-Oxostearoyl-[acp] + NADPH + H+ <=> (3R)-3-Hydroxyoctadecanoyl-[acyl-carrier protein] + NADP+ (R07763, EC 1.1.1.100). Catalysed by 3-oxoacyl-[acyl-carrier protein] reductase: fabG.
  (3R)-3-Hydroxyoctadecanoyl-[acyl-carrier protein] <=> (2E)-Octadecenoyl-[acp]. (3R)-3-Hydroxyoctadecanoyl-[acyl-carrier protein] <=> (2E)-Octadecenoyl-[acp] + H2O (R07764, EC 2.3.1.-, 4.2.1.-). Catalysed by 3-hydroxyacyl-[acyl-carrier-protein] dehydratase: fabZ.
  (2E)-Octadecenoyl-[acp] <=> Octadecanoyl-[acyl-carrier protein]. (2E)-Octadecenoyl-[acp] + NADH + H+ <=> Octadecanoyl-[acyl-carrier protein] + NAD+ (R07765, EC 1.3.1.9). Catalysed by enoyl-[acyl-carrier protein] reductase I: fabI.
  Long-chain fatty acid => Long-chain acyl-CoA. ATP + Long-chain fatty acid + CoA <=> AMP + Diphosphate + Long-chain acyl-CoA (R00390, EC 6.2.1.3). Catalysed by long-chain-fatty-acid---CoA ligase: PFX98_04100, PFX98_05520.

The pathway described above: Fatty acid biosynthesis - Paucibacter sediminis
KEGG pathway pais00061
Class: Metabolism > Lipid metabolism

Modules complete in this genome:
  beta-Oxidation, acyl-CoA synthesis (M00086)
  Fatty acid biosynthesis, elongation (M00083)
